Isopentenyl diphosphate biosynthesis via DXP pathway in Buttiauxella warmboldiae

Class: Isoprenoid biosynthesis. Proteins placed by automatic annotation (unreviewed entries).

Sub-pathway: isopentenyl diphosphate from 1-deoxy-D-xylulose 5-phosphate
Step 1 of 6: 1-deoxy-D-xylulose-5-phosphate reductoisomerase (EC 1.1.1.267). Genes: dxr (EHN07_13715, A0A3N5DH59)
  2-C-methyl-D-erythritol 4-phosphate + NADP(+) = 1-deoxy-D-xylulose 5-phosphate + NADPH + H(+) [RHEA:13717]
Step 2 of 6: 2-C-methyl-D-erythritol 4-phosphate cytidylyltransferase (EC 2.7.7.60). Genes: ispD (EHN07_10685, A0A3N5DJC4)
  2-C-methyl-D-erythritol 4-phosphate + CTP + H(+) = 4-CDP-2-C-methyl-D-erythritol + diphosphate [RHEA:13429]
Step 3 of 6: 4-(cytidine 5'-diphospho)-2-C-methyl-D-erythritol kinase (EC 2.7.1.148). Genes: ispE (EHN07_10345, A0A3N5EAV9)
  4-CDP-2-C-methyl-D-erythritol + ATP = 4-CDP-2-C-methyl-D-erythritol 2-phosphate + ADP + H(+) [RHEA:18437]
Step 4 of 6: 2-C-methyl-D-erythritol 2,4-cyclodiphosphate synthase (EC 4.6.1.12). Genes: ispF (EHN07_10680, A0A3N5E8R1)
  4-CDP-2-C-methyl-D-erythritol 2-phosphate = 2-C-methyl-D-erythritol 2,4-cyclic diphosphate + CMP [RHEA:23864]
Step 5 of 6: (E)-4-hydroxy-3-methylbut-2-enyl-diphosphate synthase (flavodoxin) (EC 1.17.7.3). Genes: ispG (EHN07_09540, A0A3N5E867)
  (2E)-4-hydroxy-3-methylbut-2-enyl diphosphate + oxidized [flavodoxin] + H2O + 2 H(+) = 2-C-methyl-D-erythritol 2,4-cyclic diphosphate + reduced [flavodoxin] [RHEA:43604]
Step 6 of 6: 4-hydroxy-3-methylbut-2-enyl diphosphate reductase (EC 1.17.7.4). Genes: ispH (EHN07_02065, A0A3N5E5Z4)
  isopentenyl diphosphate + 2 oxidized [2Fe-2S]-[ferredoxin] + H2O = (2E)-4-hydroxy-3-methylbut-2-enyl diphosphate + 2 reduced [2Fe-2S]-[ferredoxin] + 2 H(+) [RHEA:24488]
  dimethylallyl diphosphate + 2 oxidized [2Fe-2S]-[ferredoxin] + H2O = (2E)-4-hydroxy-3-methylbut-2-enyl diphosphate + 2 reduced [2Fe-2S]-[ferredoxin] + 2 H(+) [RHEA:24825]
